Pathway: Carbon fixation in photosynthetic organisms - Arcanobacterium hippocoleae
KEGG pathway ahx00710
Organism: Arcanobacterium hippocoleae (Prokaryotes > Bacteria > Actinomycetota > Arcanobacterium)
Genes are placed on KEGG's reference pathway by orthology. The organism may not use every step.
Only part of this genome's gene assignments is listed here.
Class: Metabolism > Energy metabolism

[Reactions]
3-Phospho-D-glyceroyl phosphate => D-Glyceraldehyde 3-phosphate. D-Glyceraldehyde 3-phosphate + Orthophosphate + NAD+ <=> 3-Phospho-D-glyceroyl phosphate + NADH + H+ (R01061, EC 1.2.1.12). Catalysed by glyceraldehyde 3-phosphate dehydrogenase (phosphorylating): gap (RQN30_00910).
D-Glyceraldehyde 3-phosphate <=> Glycerone phosphate (R01015, EC 5.3.1.1). Catalysed by triosephosphate isomerase (TIM): tpiA (RQN30_00920).
D-Glyceraldehyde 3-phosphate + Glycerone phosphate => D-Fructose 1,6-bisphosphate. D-Fructose 1,6-bisphosphate <=> Glycerone phosphate + D-Glyceraldehyde 3-phosphate (R01068, EC 4.1.2.13). Catalysed by fructose-bisphosphate aldolase, class II: fbaA (RQN30_05515).
D-Erythrose 4-phosphate + Glycerone phosphate => Sedoheptulose 1,7-bisphosphate. Sedoheptulose 1,7-bisphosphate <=> Glycerone phosphate + D-Erythrose 4-phosphate (R01829, EC 4.1.2.13). Catalysed by fructose-bisphosphate aldolase, class II: fbaA.
